Transport, Outer Membrane in Devosia epidermidihirudinis E84
Subsystem of EMBL GEMs Devosia epidermidihirudinis E84, a genome-scale metabolic model of Devosia epidermidihirudinis E84. It holds 21 reactions and 7 genes.
The model file names no subsystems; reactions are grouped by the subsystem or pathway that their identifiers have in BiGG, VMH, KEGG or MetaCyc, so a group may be only a fragment of its pathway.

reaction | equation | compartment | EC | gene rule | PMID
Ketogluconate transport via diffusion  extracellular to periplasm | 2-Dehydro-D-gluconate [extracellular space] <-> 2-Dehydro-D-gluconate [periplasm] | several | - | - | -
3OXOADPt LPAREN ex RPAREN | 3-Oxoadipate [extracellular space] <-> 3-Oxoadipate [periplasm] | several | - | - | -
4-hydroxybenzaldehyde transport via diffusion (extracellular to periplasm) | 4-Hydroxybenzaldehyde [extracellular space] <-> 4-Hydroxybenzaldehyde [periplasm] | several | - | WP_046138956.1 or WP_082092511.1 | -
Arsenate transporter (extracellular to periplasm) | Arsenate [extracellular space] <-> Arsenate [periplasm] | several | - | WP_046138956.1 or WP_082092511.1 | -
Butanol transport via diffusion (extracellular to periplasm) | Butanol [extracellular space] <-> Butanol [periplasm] | several | - | WP_046138956.1 or WP_082092511.1 | -
Benzaldehyde transport via diffusion (Extra-organism to periplasm) | Benzaldehyde [periplasm] <-> Benzaldehyde [extracellular space] | several | - | WP_046138956.1 or WP_082092511.1 | -
Catechol transport via diffusion  extracellular to periplasm | Catechol [extracellular space] <-> Catechol [periplasm] | several | - | - | -
Cromate transport via diffusion (extracellular to periplasm) | Chromate [extracellular space] <-> Chromate [periplasm] | several | - | WP_046138956.1 or WP_082092511.1 | -
Fe-enterobactin transport via ton system (extracellular) | Fe-enterobactin [extracellular space] + H+ [periplasm] -> H+ [cytosol] + Fe-enterobactin [periplasm] | several | - | - | -
Guanine transport via diffusion (extracellular to periplasm) | Guanine [extracellular space] <-> Guanine [periplasm] | several | - | WP_046138956.1 or WP_082092511.1 | -
4-hydroxyphenylacetate transport via diffusion (extracellular to periplasm) | 4-Hydroxyphenylacetate [extracellular space] <-> 4-Hydroxyphenylacetate [periplasm] | several | - | WP_046138171.1 or WP_082092683.1 | -
KDO(2)-lipid IV A transport via vector (periplasm to extracellular) | KDO(2)-lipid IV(A) [periplasm] -> KDO(2)-lipid IV(A) [extracellular space] | several | - | - | -
Oxalate:Formate antiporter (extracellular to periplasm) | Oxalate [extracellular space] <-> Oxalate [periplasm] | several | - | WP_046138956.1 or WP_082092511.1 | -
Propanol transport via diffusion (extracellular to periplasm) | 1-Propanol [extracellular space] <-> 1-Propanol [periplasm] | several | - | WP_046138956.1 or WP_082092511.1 | -
Salmochelin S4 Fe III transport via ton system extracellular | H+ [periplasm] + Salmochelin-S4-Fe-III [extracellular space] -> H+ [cytosol] + Salmochelin-S4-Fe-III [periplasm] | several | - | - | -
Toluene  outer membrane porin transport | Toluene [extracellular space] <-> Toluene [periplasm] | several | - | WP_046138956.1 or WP_082092511.1 | -
Uridine transport via diffusion (extracellular to periplasm) | Uridine [extracellular space] <-> Uridine [periplasm] | several | - | - | -
Novobiocin transport via diffusion (extracellular to periplasm) | Novobiocin [extracellular space] <-> Novobiocin [periplasm] | several | - | none (spontaneous) | -
Novobiocin transport via TolC system | H+ [periplasm] + Novobiocin [periplasm] -> H+ [cytosol] + Novobiocin [extracellular space] | several | - | WP_046140887.1 and WP_052726315.1 and WP_082092714.1 | -
Rifampin transport via diffusion (extracellular to periplasm) | Rifampin [extracellular space] <-> Rifampin [periplasm] | several | - | none (spontaneous) | -
Rifampin transport via TolC system | H+ [periplasm] + Rifampin [periplasm] -> H+ [cytosol] + Rifampin [extracellular space] | several | - | WP_046140887.1 and WP_052726315.1 and WP_082092714.1 | -